Bambi
Organism: Mus musculus (translated from human by orthology)
Evidence: text mining, prediction, high-throughput screens or automatic expansion of pathway diagrams; not curated as such by hand
Identifier: Q9D0L6
Protein name: BMP and activin membrane-bound inhibitor homolog

Text-mined or predicted regulation:
- Tcf7l2 induces transcription of Bambi [TFactS, DoRothEA confidence D; PMID 12782598, 14660579]
- Esr1 (Estrogen receptor) regulates transcription of Bambi [HTRIdb, PAZAR, DoRothEA confidence D; PMID 18414489]
- Tcf4 represses transcription of Bambi [GEREDB; PMID 14660579]
- Transcription factors without a cited paper, each regulates transcription of Bambi: Cebpa, Ctcf, E2f1, E2f4, Egr1, Fos, Foxa1, Gata3, Stat1, Tfap2c [PAZAR, DoRothEA confidence D]; Mafk, Rad21 [ENCODE-proximal]; Nfkb1 [IntAct, DoRothEA confidence D]; Smad1 [RegNetwork, TRED, DoRothEA confidence D]